Protein biosynthesis > translation initiation > Pre-Initiation Complex (PIC) module > eIF3 mRNA-to-PIC binding complex > component eIF3j
Glycine max, MapMan bin assignment (MapMan store resource 533)

Identifier: 17.3.1.3.10
Parent bin: Protein biosynthesis > translation initiation > Pre-Initiation Complex (PIC) module > eIF3 mRNA-to-PIC binding complex

Genes assigned to this bin (2):
- LOC100783973 (eukaryotic translation initiation factor 3 subunit J)
- LOC100775181 (eukaryotic translation initiation factor 3 subunit J)
